Organism: Quercus lobata
Source: MapMan bin assignment (PLAZA 5.0)

Photosystem II (121):
- QL09p041558
- LOC115960945 (uncharacterized LOC115960945)
- LOC115955462 (chlorophyll a-b binding protein of LHCII type 1)
- LOC115960509 (transmembrane protein, putative (DUF3464))
- LOC115983188 (FKBP-like peptidyl-prolyl cis-trans isomerase family protein)
- LOC115976537 (Pentatricopeptide repeat (PPR-like) superfamily protein)
- QL93p1098_0003
- LOC115950840 (early light-induced protein 1, chloroplastic-like)
- QL08p028572
- QL02p057613
- LOC115962294 (photosystem II 5 kDa protein, chloroplastic-like)
- QL09p003724
- QL93p0270_0018
- LOC115955192 (chloroplastic lipocalin-like)
- PAM68 (PAM68-like protein (DUF3464))
- QL93p1118_0002
- QL03p024106
- QL93p0311_0003
- LOC115994932 (early light-induced protein, chloroplastic-like)
- SCO2 (protein disulfide isomerase)
- QL10p008901
- FTSH6 (FTSH protease 6)
- QL03p045967
- LOC115962892 (wiskott-aldrich syndrome family protein, putative (DUF1118))
- QL06p002576
- QL09p003744
- LPA2 (low psii accumulation2)
- QL10p052769
- HCF244 (NAD(P)-binding Rossmann-fold superfamily protein)
- QL09p027352
- LOC115979443 (haloacid dehalogenase-like hydrolase family protein)
- QL93p1043_0014
- PSBY (photosystem II BY)
- SEP2 (stress enhanced protein 2)
- LOC115975346 (photosystem II 5 kDa protein, chloroplastic-like)
- LOC115980102 (photosystem II reaction center W protein, chloroplastic-like)
- LHCB3 (light-harvesting chlorophyll B-binding protein 3)
- PDE149 (integral membrane TerC family protein)
- LOC115983810 (photosystem II 5 kDa protein, chloroplastic-like)
- LOC115974728 (Chlorophyll A-B binding family protein)
- LHCB6 (light harvesting complex photosystem II subunit 6)
- PSB27 (photosystem II family protein)
- QL07p030115
- LOC115975517 (light-harvesting complex-like protein OHP2, chloroplastic)
- LOC115978135 (uncharacterized LOC115978135)
- LOC115979178 (rubredoxin-like)
- QL11p054687
- LOC115954184 (histone acetyltransferase TAP1-like)
- LOC115975524 (light-harvesting complex-like protein OHP2, chloroplastic)
- LHCB4.1 (light harvesting complex photosystem II)
- QL93p0999_0001
- PSB29 (photosystem II reaction center PSB29 protein)
- QL05p035856
- QL01p017764
- HCF106 (Bacterial sec-independent translocation protein mttA/Hcf106)
- LOC115981834 (rubredoxin-like)
- PSBW (photosystem II reaction center W)
- LOC115972166 (light-harvesting complex-like protein 3 isotype 1, chloroplastic)
- PSBX (photosystem II subunit X)
- LQY1 (DnaJ/Hsp40 cysteine-rich domain superfamily protein)
- ZKT (protein containing PDZ domain, a K-box domain, and a TPR region)
- HCF173 (high chlorophyll fluorescence phenotype 173)
- QL04p063552
- PSBR (photosystem II subunit R)
- QL02p049515
- LOC115988732 (chlorophyll a-b binding protein of LHCII type 1-like)
- LOC115957806 (thioredoxin 1-like)
- LOC115958438 (thioredoxin 1-like)
- QL11p007002
- LOC115987298 (proline-rich family protein)
- LOC115994479 (oxygen-evolving enhancer protein 1, chloroplastic)
- PPL1 (PsbP-like protein 1)
- LOC115972799 (oxygen-evolving enhancer protein 3-2, chloroplastic-like)
- LOC115957598 (chlorophyll a-b binding protein 5, chloroplastic-like)
- PBCP (Protein phosphatase 2C family protein)
- CYP38 (cyclophilin 38)
- VAR1 (FtsH extracellular protease family)
- STN7 (Serine/Threonine kinase domain protein)
- TAP38 (thylakoid-associated phosphatase 38)
- QL06p002031
- LOC115992570 (CURVATURE THYLAKOID protein)
- LOC115960893 (thioredoxin M-type, chloroplastic-like)
- QL07p030897
- QL93p0311_0012
- LOC115962737 (transmembrane protein, putative (DUF1118))
- LOC115993852 (early light-induced protein, chloroplastic-like)
- SEP1 (stress enhanced protein 1)
- TLP18.3 (thylakoid lumen 18.3 kDa protein)
- LPA1 (tetratricopeptide repeat (TPR)-containing protein)
- LTO1 (NAD(P)H dehydrogenase (quinone)s)
- QL93p1043_0008
- QL09p034583
- STN8 (Protein kinase superfamily protein)
- LOC115957290 (FKBP-type peptidyl-prolyl cis-trans isomerase)
- QL06p002599
- LOC115992145 (oxygen-evolving enhancer protein 3-2, chloroplastic-like)
- HCF243 (Serine/Threonine-kinase pakA-like protein)
- LOC115988730 (chlorophyll a-b binding protein of LHCII type 1-like)
- QL11p006989
- QL12p034359
- LOC115950602 (uncharacterized LOC115950602)
- LHCB5 (light harvesting complex of photosystem II 5)
- ABA1 (zeaxanthin epoxidase (ZEP) (ABA1))
- LOC115958469 (ATP-dependent zinc metalloprotease FTSH 2, chloroplastic)
- PSI-P (photosystem I P subunit)
- QL02p008304
- LOC115950966 (uncharacterized LOC115950966)
- QL06p000921
- QL11p035638
- LOC115988731 (chlorophyll a-b binding protein of LHCII type 1-like)
- LOC115981613 (uncharacterized LOC115981613)
- QL07p005912
- PSBP-1 (photosystem II subunit P-1)
- LOC115977079 (chloroplast thylakoid lumen protein)
- LOC115958413 (chloroplastic lipocalin-like)
- LOC115975825 (thylakoid membrane protein slr0575-like)
- LOC115963986 (CURVATURE THYLAKOID 1A-like protein)
- LOC115951000 (CURVATURE THYLAKOID 1D-like protein)
- QL08p012107
- LOC115986353 (zeaxanthin epoxidase, chloroplastic-like)
- LOC115984217 (zeaxanthin epoxidase, chloroplastic-like)

Cytochrome b6/f complex (20):
QL08p017936, CCB3, QL93p1043_0018, LOC115957291, LOC115965305, LOC115968535, CCB4, LOC115987096, QL07p047677, HCF164, LOC115979449, HCF208, LOC115987090, LOC115976253, QL11p041571, LOC115967413, QL07p047674, PETC, CCB1, QL93p0311_0014

Cytb6/f to PS-I electron carriers (2):
- PETE1 (plastocyanin 1)
- CYTC6A (Cytochrome c)

Photosystem I (26):
- QL08p062509
- LOC115950593 (photosystem I reaction center subunit II, chloroplastic-like)
- PPD1 (Photosystem II reaction center PsbP family protein)
- QL01p011787
- PSAK (photosystem I subunit K)
- QL93p2019_0006
- LHCA4 (light-harvesting chlorophyll-protein complex I subunit A4)
- QL02p034075
- PSAN (photosystem I reaction center subunit PSI-N, chloroplast, putative / PSI-N, putative (PSAN))
- PSAG (photosystem I subunit G)
- LHCA5 (photosystem I light harvesting complex protein 5)
- LHCA3 (PSI type III chlorophyll a/b-binding protein)
- QL93p0270_0013
- QL01p010258
- PDE329 (calcium homeostasis regulator)
- QL93p1043_0001
- HCF101 (ATP binding protein)
- LHCA6 (PSI type II chlorophyll a/b-binding protein (Lhca2*1))
- QL03p052675
- LHCA1 (chlorophyll a-b binding protein 6)
- PSAH2 (photosystem I subunit H2)
- PSAF (photosystem I subunit F)
- CEST (death domain associated protein)
- PSAE-1 (Photosystem I reaction centre subunit IV / PsaE protein)
- QL01p048658
- LOC115977998 (protein PHOTOSYSTEM I ASSEMBLY 2, chloroplastic-like)

Linear electron flow (12):
- FD1 (ferredoxin 1)
- FDC1 (2Fe-2S ferredoxin-like superfamily protein)
- FDC2 (2Fe-2S ferredoxin-like superfamily protein)
- LOC115974502 (ferredoxin--NADP reductase, leaf isozyme, chloroplastic-like)
- LOC115976360 (light-regulated protein 1, chloroplastic-like)
- LOC115979182 (light-regulated protein 1, chloroplastic-like)
- LOC115979331 (ferredoxin, root R-B2)
- LOC115987488 (ferredoxin, root R-B1-like)
- LOC115995416 (ferredoxin--NADP reductase, leaf isozyme, chloroplastic)
- QL03p049659
- QL04p056704
- TIC62 (NAD(P)-binding Rossmann-fold superfamily protein)

Cyclic electron flow (1):
- PGR5 (proton gradient regulation 5)

Chlororespiration (50):
CPN60A, CRR1, CRR42, CRR6, LOC115954095, LOC115955668, LOC115957627, LOC115957629, LOC115958063, LOC115959812, LOC115962552, LOC115968546, LOC115968746, LOC115978307, LOC115978713, LOC115981978, LOC115988611, LOC115991910, LOC115992542, LOC115993903, NDHL, NDHM, NDHN, NDHU, PNSB1,
PNSB2, PNSB4, PNSB5, PNSL1, PNSL2, PNSL4, PQL3, QL02p030348, QL02p067580, QL03p008204, QL03p033908, QL05p004576, QL05p004660, QL07p019728, QL07p024952, QL08p009880, QL08p013286, QL08p013784, QL08p060183, QL08p060543, QL11p016582, QL93p0141_0008, QL93p0141_0017, QL93p0270_0001, QL93p0270_0002

ATP synthase complex (12):
QL11p045598, LOC115956052, QL02p085115, QL93p0311_0023, QL93p0837_0003, QL11p045593, ATPC1, LOC115958612, LOC115968452, LOC115956044, ATPD, PDE334

MapMan bin: Photosynthesis > photophosphorylation
Identifier: 1.1
Parent bin: Photosynthesis
Child terms with annotated genes: Photosynthesis > photophosphorylation > photosystem II (121); Photosynthesis > photophosphorylation > cytochrome b6/f complex (20); Photosynthesis > photophosphorylation > Cytb6/f to PS-I electron carriers (2); Photosynthesis > photophosphorylation > photosystem I (26); Photosynthesis > photophosphorylation > linear electron flow (12); Photosynthesis > photophosphorylation > cyclic electron flow (1); Photosynthesis > photophosphorylation > chlororespiration (50); Photosynthesis > photophosphorylation > ATP synthase complex (12)
